EMBL GEMs Imhoffiella purpurea AK35: Pyruvate metabolism
Organism: Imhoffiella purpurea AK35
10 reactions and 12 genes.
The model file names no subsystems; reactions are grouped by the subsystem or pathway that their identifiers have in BiGG, VMH, KEGG or MetaCyc, so a group may be only a fragment of its pathway.

1. Acetate kinase, EC 2.7.2.15
   Acetate + ATP <-> Acetyl phosphate + ADP  (cytosol)
   Genes: WP_043752545.1 or WP_043754534.1

2. Phosphotransacetylase, EC 2.3.1.8
   Acetyl-CoA + Phosphate <-> Acetyl phosphate + CoA  (cytosol)
   Genes: WP_043752540.1

3. Acetyl-CoA synthetase, EC 6.2.1.1
   Acetate + ATP + CoA -> Acetyl-CoA + AMP + Diphosphate  (cytosol)
   Genes: WP_043753768.1 or WP_043754798.1

4. Aldose reductase (acetol)
   Acetol + H+ + NADPH -> (S)-Propane-1,2-diol + NADP+  (cytosol)

5. Sodium transport out via ABC system, EC 3.6.3.15, 3.6.3.7
   ATP [cytosol] + H2O [cytosol] + Sodium [cytosol] -> ADP [cytosol] + H+ [cytosol] + Phosphate [cytosol] + Sodium [extracellular space]
   Genes: WP_043748135.1 and WP_043752014.1

6. Oxaloacetate decarboxylase, EC 4.1.1.3
   H+ + Oxaloacetate -> CO2 + Pyruvate  (cytosol)
   Genes: WP_043753161.1

7. Pyruvate flavodoxin oxidoreductase, EC 1.2.7.-, 1.2.7.1
   CoA + H+ + Pyruvate + Flavodoxin (oxidized) - obsolete -> Acetyl-CoA + CO2 + Flavodoxin (reduced) - obsolete  (cytosol)
   Genes: WP_043749398.1 and WP_081763510.1

8. Pyruvate synthase
   CoA + 2 Flavodoxin semi oxidized + Pyruvate -> Acetyl-CoA + CO2 + 2 Flavodoxin reduced + H+  (cytosol)
   Genes: WP_043749337.1 or (WP_043749398.1 and WP_081763510.1)

9. Alcohol dehydrogenase  reverse rxn  acetaldehyde   ethanol, EC 1.1.1.71
   Acetaldehyde + H+ + NADH -> Ethanol + NAD+  (cytosol)
   Genes: WP_043751358.1

10. Alcohol dehydrogenase (ethanol), EC 1.1.1.71
   Ethanol + NAD+ <-> Acetaldehyde + H+ + NADH  (cytosol)
   Genes: WP_043751358.1

Genes: WP_043752545.1, WP_043754534.1, WP_043753768.1, WP_043754798.1, WP_043751358.1, WP_043748135.1, WP_043752014.1, WP_043753161.1, WP_043749398.1, WP_081763510.1, WP_043749337.1, WP_043752540.1